Riboflavin/FAD biosynthesis in Halocella SP3-1

Genome GCF_003953885.1 (Clostridia); 8 of 12 orthologous groups present.

- ribA, GTP cyclohydrolase II (COG0807; EC 3.5.4.25): D7D81_RS03600 (WP_286170382.1, 397 aa)
- RibD1, Diaminohydroxyphosphoribosylaminopyrimidine deaminase (COG0117; EC 3.5.4.26): D7D81_RS03590 (WP_125987387.1, 368 aa)
- RibD2, 5-amino-6-(5-phosphoribosylamino)uracil reductase (COG1985; EC 1.1.1.193): D7D81_RS03590 (WP_125987387.1, 368 aa)
- RibB, 3,4-dihydroxy-2-butanone 4-phosphate synthase (COG0108; EC 4.1.99.12): D7D81_RS03600 (WP_286170382.1, 397 aa), D7D81_RS08375 (WP_125989062.1, 216 aa)
- RibE, 6,7-dimethyl-8-ribityllumazine synthase (COG0054; EC 2.5.1.78): D7D81_RS03605 (WP_125987391.1, 154 aa)
- RibC, Riboflavin synthase (COG0307; EC 2.5.1.9): D7D81_RS03595 (WP_125991889.1, 216 aa)
- RibF1, FAD synthase (COG0196; EC 2.7.7.2): D7D81_RS13540 (WP_125990612.1, 308 aa)
- RibL, FAD synthase (COG0615; EC 2.7.7.2): D7D81_RS02030 (WP_125986837.1, 141 aa)
Not found in this genome: gch3 (COG2429), ArfB (COG1402), RibCA (COG1731), RifK (COG1339)
